Pentose phosphate pathway in Alkaliflexus imshenetskii DSM 15055 Z 7010
Subsystem of EMBL GEMs Alkaliflexus imshenetskii DSM 15055 Z 7010, a genome-scale metabolic model of Alkaliflexus imshenetskii DSM 15055 Z 7010. It holds 13 reactions and 12 genes.
The model file names no subsystems; reactions are grouped by the subsystem or pathway that their identifiers have in BiGG, VMH, KEGG or MetaCyc, so a group may be only a fragment of its pathway.

- 2-Dehydro-3-deoxy-D-gluconate 6-phosphate => Glyceraldehyde 3-phosphate + Pyruvate in the cytosol. 2-dehydro-3-deoxy-phosphogluconate aldolase (EC 4.1.2.55), encoded by WP_026473295.1.
- Glyceraldehyde 3-phosphate + Sedoheptulose 7-phosphate <=> D-Erythrose 4-phosphate + D-Fructose 6-phosphate in the cytosol. Transaldolase (EC 2.2.1.2), encoded by WP_026473283.1.
- Sedoheptulose 1,7-bisphosphate <=> Dihydroxyacetone phosphate + D-Erythrose 4-phosphate in the cytosol. Sedoheptulose 1,7-bisphosphate D-glyceraldehyde-3-phosphate-lyase (EC 4.1.2.13), no gene assigned.
- D-Erythrose 4-phosphate + D-Xylulose 5-phosphate <=> D-Fructose 6-phosphate + Glyceraldehyde 3-phosphate in the cytosol. Transketolase (EC 2.2.1.1), encoded by WP_026474485.1.
- Alpha-D-Ribose 5-phosphate + D-Xylulose 5-phosphate <=> Glyceraldehyde 3-phosphate + Sedoheptulose 7-phosphate in the cytosol. Transketolase (EC 2.2.1.1), encoded by WP_026474485.1.
- ATP + Sedoheptulose 7-phosphate => ADP + H+ + Sedoheptulose 1,7-bisphosphate in the cytosol. Phosphofructokinase (s7p) (EC 2.7.1.11), encoded by WP_026474258.1 or WP_026474900.1.
- D-Glucose 6-phosphate + NADP+ <=> 6-phospho-D-glucono-1,5-lactone + H+ + NADPH in the cytosol. Glucose 6-phosphate dehydrogenase (EC 1.1.1.49), encoded by WP_026475157.1.
- 6-phospho-D-glucono-1,5-lactone + H2O => 6-Phospho-D-gluconate + H+ in the cytosol. 6-phosphogluconolactonase (EC 3.1.1.31), encoded by WP_044117966.1 or WP_084555863.1.
- 6-Phospho-D-gluconate + NADP+ => CO2 + NADPH + D-Ribulose 5-phosphate in the cytosol. Phosphogluconate dehydrogenase (EC 1.1.1.44), encoded by WP_026473299.1.
- D-Ribulose 5-phosphate <=> D-Xylulose 5-phosphate in the cytosol. Ribulose 5-phosphate 3-epimerase (EC 5.1.3.1), encoded by WP_026474904.1.
- Alpha-D-Ribose 5-phosphate <=> D-Ribulose 5-phosphate in the cytosol. Ribose-5-phosphate isomerase (EC 5.3.1.6), encoded by WP_026474312.1.
- D-Glucose 6-phosphate <=> Beta D glucose 6 phosphate in the cytosol. Glucose 6 phosphate isomerase (EC 5.3.1.9), encoded by WP_026474407.1.
- NADP+ + Beta D glucose 6 phosphate => 6-phospho-D-glucono-1,5-lactone + H+ + NADPH in the cytosol. Beta-D-Glucose-6-phosphate NADP+ 1-oxoreductase (EC 1.1.1.49), encoded by WP_026475157.1.

Genes: WP_026473295.1, WP_026475157.1, WP_026474407.1, WP_026473299.1, WP_026474258.1, WP_026474900.1, WP_044117966.1, WP_084555863.1, WP_026474904.1, WP_026474312.1, WP_026473283.1, WP_026474485.1